Organism: Streptomyces avermitilis MA-4680 = NBRC 14893. Proteins placed by automatic annotation (unreviewed entries).

Other members. Genes: acuC (SAVERM_4729, Q82E87)

Pathway: acetoin degradation (ketone degradation) in Streptomyces avermitilis MA-4680 = NBRC 14893.
